Pentose phosphate pathway in Peptoniphilus mikwangii
Subsystem of 1354300.3 (emmamglass/ProbioticsAndWomensHealth), a genome-scale metabolic model of Peptoniphilus mikwangii. It holds 12 reactions and 12 genes.
The model file names no subsystems; reactions are grouped by the subsystem or pathway that their identifiers have in BiGG, VMH, KEGG or MetaCyc, so a group may be only a fragment of its pathway.
Identifiers like mkr:MKOR_00050 are KEGG genes, often of other species, which seem to stand in for this genome's matching genes.

1. Phosphogluconate Dehydrogenase (Decarboxylating) (rxn38009_c), EC 1.1.1.351, 1.1.1.44
   6-Phospho-D-gluconate + NADP <-> D-Ribulose5-phosphate + NADPH + CO2  (cytosol)
   Genes: mkr:MKOR_00050

2. 5-phosphoribose isomerase (rxn38284_c), EC 5.3.1.6
   ribose-5-phosphate <-> D-Ribulose5-phosphate  (cytosol)
   Genes: ped:ING2D1G_0498 or pcay:FRD00_24375

3. Erythrose-4-Phosphate Epimerase (rxn28146_c), EC 5.1.3.1
   D-Ribulose5-phosphate <-> D-Xylulose5-phosphate  (cytosol)
   Genes: ped:ING2D1G_0600

4. Transketolase (rxn34273_c), EC 2.2.1.1
   D-Xylulose5-phosphate + alpha-D-Ribose 5-phosphate <-> Sedoheptulose7-phosphate + Glyceraldehyde3-phosphate  (cytosol)
   Genes: ped:ING2D1G_0333

5. D-Fructose 6-phosphate:D-glyceraldehyde-3-phosphate glycolaldehyde transferase (rxn27536_c), EC 2.2.1.1
   D-Xylulose5-phosphate + D-Erythrose4-phosphate <-> 6-O-phosphonato-beta-D-fructofuranose + Glyceraldehyde3-phosphate  (cytosol)
   Genes: ped:ING2D1G_0333

6. 2-Deoxy-D-Ribose-5-Phosphate Acetaldehyde-Lyase (D-Glyceraldehyde-3-Phosphate-Forming) (rxn00784_c), EC 4.1.2.4
   deoxyribose-5-phosphate <-> Acetaldehyde + Glyceraldehyde3-phosphate  (cytosol)
   Genes: cazo:G3A45_05050

7. Transaldolase (rxn33318_c), EC 2.2.1.2
   Glyceraldehyde3-phosphate + Sedoheptulose7-phosphate <-> D-fructose-6-phosphate + D-Erythrose4-phosphate  (cytosol)
   Genes: ped:ING2D1G_0619

8. Ribokinase (rxn33469_c), EC 2.7.1.15
   D-Ribose + ATP <-> ribose-5-phosphate + ADP + H+  (cytosol)
   Genes: mbj:KQ51_01759

9. 5-phosphoribose pyrophosphorylase (rxn38273_c), EC 2.7.6.1
   ATP + ribose-5-phosphate <-> AMP + H+ + PRPP  (cytosol)
   Genes: ped:ING2D1G_1079

10. Deoxyribokinase (rxn01987_c), EC 2.7.1.15
   deoxyribose-5-phosphate + ADP + H+ <-> Thyminose + ATP  (cytosol)
   Genes: mbj:KQ51_01759

11. Phosphoglucomutase (rxn34262_c), EC 5.4.2.2, 5.4.2.7
   Ribose 1-phosphate <-> alpha-D-Ribose 5-phosphate  (cytosol)
   Genes: scou:SCORR_v1c07590 or ped:ING2D1G_0633

12. ATP:(R)-glycerate 2-phosphotransferase (rxn27876_c), EC 2.7.1.-, 2.7.1.165, 2.7.1.31
   ATP + Glycerate <-> ADP + H+ + 2-Phospho-D-glycerate  (cytosol)
   Genes: caer:CSV91_07250

Genes: mkr:MKOR_00050, mbj:KQ51_01759, ped:ING2D1G_0333, cazo:G3A45_05050, scou:SCORR_v1c07590, ped:ING2D1G_0633, caer:CSV91_07250, ped:ING2D1G_0498, pcay:FRD00_24375, ped:ING2D1G_1079, ped:ING2D1G_0600, ped:ING2D1G_0619